One subsystem of AGORA2 Yersinia pseudotuberculosis IP 31758, a genome-scale metabolic model of Yersinia pseudotuberculosis IP 31758, version 2.01: 15 reactions and 14 genes.

- D-ribulose 5-phosphate(2-) → 3,4-dihydroxy-2-butanone 4-phosphate + Formate + H+ in the cytosol. 3,4-Dihydroxy-2-butanone-4-phosphate synthase (EC 4.1.99.12), encoded by 349747.9.817_6.peg.
- 4-(1-D-Ribitylamino)-5-aminouracil + 3,4-dihydroxy-2-butanone 4-phosphate → 6,7-Dimethyl-8-(1-D-ribityl)lumazine + 2 H2O + phosphate in the cytosol. riboflavin synthase (EC 2.5.1.9), encoded by 349747.9.3592_8.peg.
- 2 6,7-Dimethyl-8-(1-D-ribityl)lumazine → 4-(1-D-Ribitylamino)-5-aminouracil + Riboflavin in the cytosol. riboflavin synthase (EC 2.5.1.9), encoded by 349747.9.2116_10.peg.
- ATP + Riboflavin → ADP + FMN + H+ in the cytosol. Riboflavin Kinase (EC 2.7.1.26), encoded by 349747.9.3967_17_19.peg.
- FMN + H2O → phosphate + Riboflavin in the cytosol. Acid Phosphatase (FMN) (EC 3.1.3.2), encoded by yidA.
- ATP + FMN + H+ → FAD + Diphosphate in the cytosol. FMN Adenylyltransferase (EC 2.7.7.2), encoded by 349747.9.3967_17_19.peg.
- FMN + H+ + NADH → Reduced FMN + NAD+ in the cytosol. FMN reductase (EC 1.5.1.29), encoded by YPSIP31758_RS03120.
- 2,5-Diamino-6-(ribosylamino)-4-(3H)-pyrimidinone 5-phosphate + H2O + H+ → 5-Amino-6-(5-phosphoribosylamino)uracil + Ammonium in the cytosol. diaminohydroxyphosphoribosylaminopryrimidine deaminase (25drapp) (EC 3.5.4.26), encoded by 349747.9.3593_2_5.peg.
- 5-Amino-6-(5-phosphoribosylamino)uracil + H+ + NADPH → 5-Amino-6-(5-phosphoribitylamino)uracil + NADP+ in the cytosol. 5-amino-6-(5-phosphoribosylamino)uracil reductase (EC 1.1.1.193), encoded by 349747.9.3593_2_5.peg.
- 5-Amino-6-(5-phosphoribitylamino)uracil + H2O → 4-(1-D-Ribitylamino)-5-aminouracil + phosphate in the cytosol. pyrimidine phosphatase (EC 3.1.3.-), no gene assigned.
- 4 Fe2+ + 4 H+ + O2 → 4 Fe3+ + 2 H2O in the cytosol. Ferroxidase (EC 1.16.3.1), encoded by YPSIP31758_RS08850.
- GTP + 3 H2O → 2,5-Diamino-6-hydroxy-4-(5-phosphoribosylamino)-pyrimidine + Formate + 2 H+ + Diphosphate in the cytosol. GTP cyclohydrolase II (EC 3.5.4.25), encoded by 349747.9."120.peg or 349747.9.2293".peg.
- 2,5-Diamino-6-hydroxy-4-(5-phosphoribosylamino)-pyrimidine + H2O + H+ → 5-Amino-6-(5-phosphoribosylamino)uracil + Ammonium in the cytosol. diaminohydroxyphosphoribosylaminopyrimidine deaminase (EC 3.5.4.26), encoded by YPSIP31758_RS16930 and YPSIP31758_RS16930.
- ATP + GTP → AMP + Guanosine 3-diphosphate 5-triphosphate + H+ in the cytosol. GTP diphosphokinase (EC 2.7.6.5), encoded by YPSIP31758_RS17940 or YPSIP31758_RS01475.
- H2O + NMN → phosphate + N-Ribosylnicotinamide in the cytosol. 5-Nucleotidase (dTMP) (EC 3.1.3.35, 3.1.3.5, 3.1.3.89), encoded by YPSIP31758_RS16505.

Subsystem: Vitamin B2 metabolism